Phenylalanine metabolism in Desmonostoc muscorum
Subsystem of Nostoc_muscorum_FACHB-395_SEED_model (elenagasl/regolith-fertilization-models), a genome-scale metabolic model of Desmonostoc muscorum. It holds 8 reactions and 12 genes.
The model file names no subsystems; reactions are grouped by the subsystem or pathway that their identifiers have in BiGG, VMH, KEGG or MetaCyc, so a group may be only a fragment of its pathway.

1. 2-phenylacetamide amidohydrolase, EC 3.5.1.4
   H2O + H+ + 2-Phenylacetamide <-> NH3 + PACT  (cytosol_0)
   Genes: fig|2692907.3.peg.2153

2. acetaldehyde:NAD+ oxidoreductase (CoA-acetylating), EC 1.2.1.10
   NAD + CoA + Acetaldehyde <-> NADH + Acetyl-CoA + H+  (cytosol_0)
   Genes: fig|2692907.3.peg.2261

3. trans-Cinnamate,NADH:oxygen oxidoreductase (2,3-hydroxylating), EC 1.14.12.19
   NADH + O2 + H+ + (E)-Cinnamate -> NAD + cis-3-(3-Carboxyethenyl)-3,5-cyclohexadiene-1,2-diol  (cytosol_0)
   Genes: fig|2692907.3.peg.6077 or fig|2692907.3.peg.2807

4. 3-phenylpropanoate,NADH:oxygen oxidoreductase (2,3-hydroxylating), EC 1.14.12.19
   NADH + O2 + H+ + Phenylpropanoate -> NAD + cis-3-(3-carboxyethyl)-3,5-cyclohexadiene-1,2-diol  (cytosol_0)
   Genes: (unknown gene and fig|2692907.3.peg.6591) or (fig|2692907.3.peg.2807 or fig|2692907.3.peg.6077)

5. L phenylalanine carboxy lyase phenylethylamine forming, EC 4.1.1.28, 4.1.1.53
   L-Phenylalanine + H+ -> CO2 + Phenethylamine  (cytosol_0)
   Genes: fig|2692907.3.peg.4317

6. (S)-3-hydroxyacyl-CoA:NAD+ oxidoreductase, EC 1.1.1.157, 1.1.1.35
   NAD + 4 H+ + (3S)-3-Hydroxyadipyl-CoA <-> NADH + 3-Oxoadipyl-CoA  (cytosol_0)
   Genes: ((fig|2692907.3.peg.669 or fig|2692907.3.peg.9162 or fig|2692907.3.peg.5648) and unknown gene) or (fig|2692907.3.peg.5648 or fig|2692907.3.peg.669 or fig|2692907.3.peg.9162)

7. L-Phenylalanine:2-oxoglutarate aminotransferase, EC 2.6.1.1, 2.6.1.5, 2.6.1.57
   2-Oxoglutarate + L-Phenylalanine <-> L-Glutamate + Phenylpyruvate  (cytosol_0)
   Genes: (fig|2692907.3.peg.8490 or fig|2692907.3.peg.4628) and unknown gene

8. Phenylpyruvate:oxygen oxidoreductase (hydroxylating,decarboxylating), EC 1.13.11.27
   O2 + Phenylpyruvate -> CO2 + 2-Hydroxyphenylacetate  (cytosol_0)
   Genes: fig|2692907.3.peg.4968 or fig|2692907.3.peg.4968